# Cell cycle organisation > mitosis and meiosis > sister chromatid separation > cohesin regulator complex > component SMC3/TTN7

Organism: Aquilegia oxysepala
Source: MapMan bin assignment (PLAZA 5.0)

Genes assigned to this bin (2):
- Aqoxy2G02431
- Aqoxy7G01992

Identifier: 13.3.4.1.2
Parent bin: Cell cycle organisation > mitosis and meiosis > sister chromatid separation > cohesin regulator complex
